# Valine, leucine and isoleucine degradation - Methylococcus geothermalis
KEGG pathway metu00280
Organism: Methylococcus geothermalis (Prokaryotes > Bacteria > other Gammaproteobacteria > Methylococcus)
Derived from the reference map by orthology, which does not show that the pathway is active here.
Class: Metabolism > Amino acid metabolism

## Reactions
- L-Leucine <=> 4-Methyl-2-oxopentanoate. L-Leucine + 2-Oxoglutarate <=> 4-Methyl-2-oxopentanoate + L-Glutamate (R01090, EC 2.6.1.42). Catalysed by branched-chain amino acid aminotransferase: GNH96_14525.
- Enzyme N6-(dihydrolipoyl)lysine => Enzyme N6-(lipoyl)lysine. Enzyme N6-(dihydrolipoyl)lysine + NAD+ <=> Enzyme N6-(lipoyl)lysine + NADH + H+ (R07618, EC 1.8.1.4). Catalysed by dihydrolipoyl dehydrogenase: lpdA (GNH96_01150).
- (S)-3-Hydroxyisobutyrate <=> (S)-Methylmalonate semialdehyde. (S)-3-Hydroxyisobutyrate + NAD+ <=> (S)-Methylmalonate semialdehyde + NADH + H+ (R05066, EC 1.1.1.31). Catalysed by 3-hydroxyisobutyrate dehydrogenase: GNH96_06905.
- L-Valine <=> 3-Methyl-2-oxobutanoic acid. L-Valine + 2-Oxoglutarate <=> 3-Methyl-2-oxobutanoic acid + L-Glutamate (R01214, EC 2.6.1.42). Catalysed by branched-chain amino acid aminotransferase: GNH96_14525.
- L-Isoleucine <=> (S)-3-Methyl-2-oxopentanoic acid. L-Isoleucine + 2-Oxoglutarate <=> (S)-3-Methyl-2-oxopentanoic acid + L-Glutamate (R02199, EC 2.6.1.42). Catalysed by branched-chain amino acid aminotransferase: GNH96_14525.

## Compounds on the reference map, across all species
Acetyl-CoA; Thiamin diphosphate; Succinyl-CoA; Propanoyl-CoA; L-Leucine; 3-Methyl-2-oxobutanoic acid; Acetoacetate; L-Valine; 4-Methyl-2-oxopentanoate; Acetoacetyl-CoA; 2-Methyl-3-oxopropanoate; (S)-3-Hydroxy-3-methylglutaryl-CoA; L-Isoleucine; 2-Methylpropanoyl-CoA; (S)-3-Methyl-2-oxopentanoic acid; (S)-Methylmalonyl-CoA; (R)-3-Amino-2-methylpropanoate; (R)-Methylmalonyl-CoA; Methylmalonate; 3-Methylbutanoyl-CoA; 3-Methylcrotonyl-CoA; 3-Methylglutaconyl-CoA; L-3-Aminoisobutanoate; 2-Methylacetoacetyl-CoA; 2-Methylbut-2-enoyl-CoA; 2-Methylprop-2-enoyl-CoA; (2S,3S)-3-Hydroxy-2-methylbutanoyl-CoA; Branched chain fatty acid; 3-Hydroxyisovaleryl-CoA; (S)-3-Hydroxyisobutyryl-CoA; (S)-3-Hydroxyisobutyrate; (S)-Methylmalonate semialdehyde; Enzyme N6-(lipoyl)lysine; Enzyme N6-(dihydrolipoyl)lysine; 3-Methyl-1-hydroxybutyl-ThPP; [Dihydrolipoyllysine-residue (2-methylpropanoyl)transferase] S-(3-methylbutanoyl)dihydrolipoyllysine; 2-Methyl-1-hydroxypropyl-ThPP; [Dihydrolipoyllysine-residue (2-methylpropanoyl)transferase] S-(2-methylpropanoyl)dihydrolipoyllysine; 2-Methyl-1-hydroxybutyl-ThPP; [Dihydrolipoyllysine-residue (2-methylpropanoyl)transferase] S-(2-methylbutanoyl)dihydrolipoyllysine; (S)-2-Methylbutanoyl-CoA; 3-Hydroxyisovalerate

## Related pathways
- Citrate cycle (TCA cycle); Pyrimidine metabolism; Valine, leucine and isoleucine biosynthesis; Propanoate metabolism; Terpenoid backbone biosynthesis
